Cell cycle organisation > organellar DNA replication > DNA recombination
Salvia bowleyana, MapMan bin assignment (PLAZA 5.0)

Identifier: 13.5.7
Parent bin: Cell cycle organisation > organellar DNA replication
Child terms with annotated genes: Cell cycle organisation > organellar DNA replication > DNA recombination > recombination mediator (Whirly) (2); Cell cycle organisation > organellar DNA replication > DNA recombination > recombination mediator (RAD52) (1); Cell cycle organisation > organellar DNA replication > DNA recombination > Holliday junction resolvase (MOC1) (1)

Cell cycle organisation > organellar DNA replication > DNA recombination > recombination mediator (Whirly) (2):
- SalBow2G0512
- SalBow7G0772

Cell cycle organisation > organellar DNA replication > DNA recombination > recombination mediator (RAD52) (1):
SalBow7G1391

Cell cycle organisation > organellar DNA replication > DNA recombination > Holliday junction resolvase (MOC1) (1):
SalBow6G2483
